# Atrazine degradation - Phytobacter ursingii
KEGG pathway kin00791
Organism: Phytobacter ursingii (Prokaryotes > Bacteria > Enterobacteria > Phytobacter)
Genes are placed on KEGG's reference pathway by orthology. The organism may not use every step.
Class: Metabolism > Xenobiotics biodegradation and metabolism

[Reactions]
Urea => Urea-1-carboxylate. ATP + Urea + HCO3- <=> ADP + Orthophosphate + Urea-1-carboxylate (R00774, EC 6.3.4.6). Catalysed by urea/guanidine carboxylase: AB182_16960.
Urea-1-carboxylate => CO2. Urea-1-carboxylate + H2O <=> 2 CO2 + 2 Ammonia (R00005, EC 3.5.1.54). Catalysed by allophanate hydrolase: AB182_16955.
Biuret => Urea-1-carboxylate. Biuret + H2O <=> Urea-1-carboxylate + Ammonia (R05563, EC 3.5.1.84). Catalysed by biuret amidohydrolase: AB182_26560.
ATP + Guanidine + HCO3- <=> ADP + Orthophosphate + Carboxyguanidine (R13626, EC 6.3.4.26). Catalysed by urea/guanidine carboxylase: AB182_16960.
